# Cell cycle organisation > cell cycle control > cyclin-dependent regulation > cyclin activities > cyclin (CYCD)

Organism: Elaeis guineensis
Source: MapMan bin assignment (PLAZA 5.0)

Genes assigned to this bin (17):
p5.00_sc00005_p0113 p5.00_sc00047_p0014 p5.00_sc00175_p0029 p5.00_sc00090_p0031 p5.00_sc00037_p0088 p5.00_sc00312_p0023 p5.00_sc00001_p0927 p5.00_sc00109_p0006 p5.00_sc00265_p0010 p5.00_sc00106_p0002 p5.00_sc00049_p0150 p5.00_sc00047_p0044 p5.00_sc00068_p0091 p5.00_sc00214_p0012 p5.00_sc00020_p0015 p5.00_sc00031_p0082 p5.00_sc00003_p0001

Identifier: 13.1.1.1.4
Parent bin: Cell cycle organisation > cell cycle control > cyclin-dependent regulation > cyclin activities
